Oxidative phosphorylation in Legionella brunensis

Class: Energy metabolism. Proteins placed by automatic annotation (unreviewed entries).

Member: cytochrome-c oxidase (EC 7.1.1.9). Genes: coxA (Lbru_0153, A0A0W0SUI2)
  4 Fe(II)-[cytochrome c] + O2 + 8 H(+)(in) = 4 Fe(III)-[cytochrome c] + 2 H2O + 4 H(+)(out) [RHEA:11436]
